XMP biosynthesis via de novo pathway in Aeromicrobium marinum DSM 15272

Class: Purine metabolism. Proteins placed by automatic annotation (unreviewed entries).

Sub-pathway: XMP from IMP
Step 1 of 1: IMP dehydrogenase (EC 1.1.1.205). Genes: guaB (HMPREF0063_12971, E2SG12)
  IMP + NAD(+) + H2O = XMP + NADH + H(+) [RHEA:11708]
